L-methionine biosynthesis via de novo pathway in Caballeronia ptereochthonis

Class: Amino-acid biosynthesis. Proteins placed by automatic annotation (unreviewed entries).

Sub-pathway: L-homoserine from L-aspartate
Step 1 of 3: aspartate kinase (EC 2.7.2.4). Genes: AWB83_00153 (A0A157Z3M4)
  L-aspartate + ATP = 4-phospho-L-aspartate + ADP [RHEA:23776]
Step 2 of 3: aspartate-semialdehyde dehydrogenase (EC 1.2.1.11). Genes: asd (AWB83_06955, A0A158EB63)
  L-aspartate 4-semialdehyde + phosphate + NADP(+) = 4-phospho-L-aspartate + NADPH + H(+) [RHEA:24284]

Sub-pathway: O-succinyl-L-homoserine from L-homoserine
Step 1 of 1: homoserine O-succinyltransferase (EC 2.3.1.46). Genes: metXS (AWB83_04654, A0A158CT95)
  L-homoserine + succinyl-CoA = O-succinyl-L-homoserine + CoA [RHEA:22008]

Sub-pathway: L-homocysteine from O-succinyl-L-homoserine
Step 1 of 1. Genes: metZ (AWB83_06645, A0A158E7C9)
  O-succinyl-L-homoserine + hydrogen sulfide = L-homocysteine + succinate [RHEA:27826]

Sub-pathway: L-methionine from L-homocysteine (MetE route)
Step 1 of 1: 5-methyltetrahydropteroyltriglutamate--homocysteine S-methyltransferase (EC 2.1.1.14). Genes: metE (AWB83_02793, A0A158B4M8)
  5-methyltetrahydropteroyltri-L-glutamate + L-homocysteine = tetrahydropteroyltri-L-glutamate + L-methionine [RHEA:21196]

Sub-pathway: L-methionine from L-homocysteine (MetH route)
Step 1 of 1: methionine synthase (EC 2.1.1.13). Genes: AWB83_04573 (A0A158CQ90)
  (6S)-5-methyl-5,6,7,8-tetrahydrofolate + L-homocysteine = (6S)-5,6,7,8-tetrahydrofolate + L-methionine [RHEA:11172]

Not placed at a step:
Other members. Genes: AWB83_01679 (A0A158AF53)
